AGORA2 Lachnospiraceae nov ERR1022303: Folate metabolism
Organism: Lachnospiraceae nov ERR1022303
19 reactions and 13 genes.
Reactions are grouped by the subsystem they have in other AGORA2 strains.

1. 4-amino-4-deoxychorismate synthase (ADCS), EC 2.6.1.85
   chorismate + L-glutamine => 4-amino-4-deoxychorismate + L-glutamate  (cytoplasm)
   Genes: ERR1022303.contigs.RAST.CDS.639

2. dihydrofolate synthase (DHFS), EC 6.3.2.12
   ATP + Dihydropteroate + L-glutamate => ADP + 7,8-Dihydrofolate + proton + hydrogenphosphate  (cytoplasm)
   Genes: (ERR1022303.contigs.RAST.CDS.2343 or ERR1022303.contigs.RAST.CDS.1817) and (ERR1022303.contigs.RAST.CDS.2343 or ERR1022303.contigs.RAST.CDS.1817)

3. dihydrofolate reductase (DHFOR2), EC 1.5.1.3
   7,8-Dihydrofolate + Nicotinamide adenine dinucleotide phosphate <=> Folate + Nicotinamide adenine dinucleotide phosphate - reduced  (cytoplasm)
   Genes: ERR1022303.contigs.RAST.CDS.1423 or ERR1022303.contigs.RAST.CDS.771

4. Dihydrofolate Reductase (DHFR), EC 1.5.1.3
   7,8-Dihydrofolate + proton + Nicotinamide adenine dinucleotide phosphate - reduced <=> Nicotinamide adenine dinucleotide phosphate + 5,6,7,8-Tetrahydrofolate  (cytoplasm)
   Genes: ERR1022303.contigs.RAST.CDS.771 or ERR1022303.contigs.RAST.CDS.1423

5. TetrahydrofolateL-glutamate gamma-ligase (ADP-forming) (FPGS_tm), EC 6.3.2.17
   ATP + L-glutamate + 5,6,7,8-Tetrahydrofolate => ADP + proton + hydrogenphosphate + Tetrahydrofolyl-[Glu](2)  (cytoplasm)
   Genes: (ERR1022303.contigs.RAST.CDS.1817 or ERR1022303.contigs.RAST.CDS.2343) and (ERR1022303.contigs.RAST.CDS.2343 or ERR1022303.contigs.RAST.CDS.1817)

6. Formate-Tetrahydrofolate Ligase (FTHFL), EC 6.3.2.17
   ATP + Formate + 5,6,7,8-Tetrahydrofolate => 10-Formyltetrahydrofolate + ADP + hydrogenphosphate  (cytoplasm)
   Genes: ERR1022303.contigs.RAST.CDS.2215

7. Folylpolyglutamate Synthetase (10Fthf) (FPGS7), EC 6.3.2.17
   10-Formyltetrahydrofolate + ATP + 4 L-glutamate => 10-formyltetrahydrofolate-[Glu](5) + ADP + 3 Water + proton + hydrogenphosphate  (cytoplasm)
   Genes: (ERR1022303.contigs.RAST.CDS.1817 or ERR1022303.contigs.RAST.CDS.2343) and (ERR1022303.contigs.RAST.CDS.1817 or ERR1022303.contigs.RAST.CDS.2343)

8. Methenyltetrahydrofolate Cyclohydrolase (MTHFC), EC 3.5.4.9
   Water + 5,10-Methenyltetrahydrofolate <=> 10-Formyltetrahydrofolate + proton  (cytoplasm)
   Genes: ERR1022303.contigs.RAST.CDS.2215 or (ERR1022303.contigs.RAST.CDS.2157 and ERR1022303.contigs.RAST.CDS.2157)

9. Meso-diaminopimelate D-dehydrogenase (DAPMDH), EC 1.4.1.16
   meso-2,6-Diaminoheptanedioate + Water + Nicotinamide adenine dinucleotide phosphate <=> proton + L-2-Amino-6-oxopimelate + Nicotinamide adenine dinucleotide phosphate - reduced + Ammonium  (cytoplasm)
   Genes: ERR1022303.contigs.RAST.CDS.52

10. dihydropteroate synthase (DHPS), EC 2.5.1.15
   2-Amino-4-hydroxy-6-hydroxymethyl-7,8-dihydropteridine + 4-Aminobenzoate => Dihydropteroate + Water  (cytoplasm)
   Genes: ERR1022303.contigs.RAST.CDS.2342

11. 5-Formethyltetrahydrofolate Cyclo-Ligase (FTHFCL), EC 6.3.3.2
   5-formyltetrahydrofolate(2-) + ATP => ADP + 5,10-Methenyltetrahydrofolate + hydrogenphosphate  (cytoplasm)
   Genes: ERR1022303.contigs.RAST.CDS.3225

12. Methylenetetrahydrofolate Dehydrogenase (NADP) (MTHFD), EC 1.5.1.5
   5,10-Methylenetetrahydrofolate + Nicotinamide adenine dinucleotide phosphate <=> 5,10-Methenyltetrahydrofolate + Nicotinamide adenine dinucleotide phosphate - reduced  (cytoplasm)
   Genes: ERR1022303.contigs.RAST.CDS.2157 and ERR1022303.contigs.RAST.CDS.2157

13. 2-amino-4-hydroxy-6-hydroxymethyldihydropteridine diphosphokinase (HPPK), EC 2.7.6.3
   2-Amino-4-hydroxy-6-hydroxymethyl-7,8-dihydropteridine + ATP => 2-Amino-4-hydroxy-6-hydroxymethyl-7,8-dihydropteridine diphosphate + AMP + proton  (cytoplasm)
   Genes: ERR1022303.contigs.RAST.CDS.2341

14. dihydropteroate synthase (FOLD3), EC 2.5.1.15
   2-Amino-4-hydroxy-6-hydroxymethyl-7,8-dihydropteridine diphosphate + 4-Aminobenzoate => Dihydropteroate + Diphosphate  (cytoplasm)
   Genes: ERR1022303.contigs.RAST.CDS.2342

15. methylenetetrahydrofolate reductase NADPH2 (METFR), EC 1.5.1.20
   5-Methyltetrahydrofolate + Nicotinamide adenine dinucleotide phosphate <=> 2 proton + 5,10-Methylenetetrahydrofolate + Nicotinamide adenine dinucleotide phosphate - reduced  (cytoplasm)
   Genes: ERR1022303.contigs.RAST.CDS.2922

16. GTP 7, 8-8, 9-Dihydrolase (r0120), EC 3.5.4.16
   GTP + Water => Formamidopyrimidine nucleoside triphosphate  (cytoplasm)
   Genes: ERR1022303.contigs.RAST.CDS.1162

17. Formamidopyrimidine Nucleoside Triphosphate 7, 8-8, 9-Dihydrolase (r0775), EC 3.5.4.16
   Formamidopyrimidine nucleoside triphosphate + Water => 2,5-Diaminopyrimidine nucleoside triphosphate + Formate + proton  (cytoplasm)
   Genes: ERR1022303.contigs.RAST.CDS.1162

18. GTP 7, 8-8, 9-Dihydrolase (r0777), EC 3.5.4.16
   2,5-Diaminopyrimidine nucleoside triphosphate => 2,5-Diamino-6-(5-triphosphoryl-3,4-trihydroxy-2-oxopentyl)- amino-4-oxopyrimidine  (cytoplasm)
   Genes: ERR1022303.contigs.RAST.CDS.1162

19. 2-Amino-4-Hydroxy-6- (Erythro-1, 2, 3-Trihydroxypropyl) Dihydropteridine Triphosphate 7, 8-8, 9-Dihydrolase (r0708), EC 3.5.4.16
   7,8-dihydroneopterin 3-triphosphate(4-) + Water => 2,5-Diamino-6-(5-triphosphoryl-3,4-trihydroxy-2-oxopentyl)- amino-4-oxopyrimidine  (cytoplasm)
   Genes: ERR1022303.contigs.RAST.CDS.1162